A KEGG organism pathway
Organism: Neurospora tetrasperma (Eukaryotes > Fungi > Ascomycetes > Sordariomycetes)
The steps and any description are KEGG's general ones. This genome's genes are matched to them by orthology.

## Reactions
- 1-Methylxanthine => 1-Methyluric acid. 1-Methylxanthine + H2O + Oxygen <=> 1-Methyluric acid + Hydrogen peroxide (R07942, EC 1.17.3.2). Catalysed by xanthine dehydrogenase/oxidase: NEUTE1DRAFT_130703 (NEUTE1DRAFT130703).
- 1,3,7-Trimethyluric acid => 3,6,8-Trimethylallantoin. 1,3,7-Trimethyluric acid + Oxygen + 2 H2O <=> 3,6,8-Trimethylallantoin + CO2 + Hydrogen peroxide (R07981, EC 1.7.3.3). Catalysed by urate oxidase: NEUTE1DRAFT_62263 (NEUTE1DRAFT62263).
- 1,7-Dimethylxanthine => 1,7-Dimethyluric acid. 1,7-Dimethylxanthine + Oxygen + H2O <=> 1,7-Dimethyluric acid + Hydrogen peroxide (R07977, EC 1.17.3.2). Catalysed by xanthine dehydrogenase/oxidase: NEUTE1DRAFT_130703.
- Theobromine => 3,7-Dimethyluric acid. Theobromine + H2O + Oxygen <=> 3,7-Dimethyluric acid + Hydrogen peroxide (R07978, EC 1.17.3.2). Catalysed by xanthine dehydrogenase/oxidase: NEUTE1DRAFT_130703.
- 7-Methylxanthine => 7-Methyluric acid. 7-Methylxanthine + Oxygen + H2O <=> 7-Methyluric acid + Hydrogen peroxide (R07979, EC 1.17.3.2). Catalysed by xanthine dehydrogenase/oxidase: NEUTE1DRAFT_130703.

Name of this pathway: Caffeine metabolism - Neurospora tetrasperma
KEGG pathway nte00232
Class: Metabolism > Biosynthesis of other secondary metabolites
